# Riboflavin metabolism - Achromobacter deleyi
KEGG pathway ady00740
Organism: Achromobacter deleyi (Prokaryotes > Bacteria > Betaproteobacteria > Achromobacter)
Genes are placed on KEGG's reference pathway by orthology. The organism may not use every step.
Class: Metabolism > Metabolism of cofactors and vitamins

[Riboflavin biosynthesis, plants and bacteria, GTP => riboflavin/FMN/FAD (module M00125, partly present)]
1) GTP => 2,5-Diamino-6-(5-phospho-D-ribosylamino)pyrimidin-4(3H)-one. GTP + 4 H2O <=> Formate + 2,5-Diamino-6-(5-phospho-D-ribosylamino)pyrimidin-4(3H)-one + 2 Orthophosphate (R00425, EC 3.5.4.25). Catalysed by 3,4-dihydroxy 2-butanone 4-phosphate synthase / GTP cyclohydrolase II: ribB (HLG70_26210).
2) 2,5-Diamino-6-(5-phospho-D-ribosylamino)pyrimidin-4(3H)-one => 5-Amino-6-(5'-phosphoribosylamino)uracil. 2,5-Diamino-6-(5-phospho-D-ribosylamino)pyrimidin-4(3H)-one + H2O <=> 5-Amino-6-(5'-phosphoribosylamino)uracil + Ammonia (R03459, EC 3.5.4.26). Catalysed by diaminohydroxyphosphoribosylaminopyrimidine deaminase / 5-amino-6-(5-phosphoribosylamino)uracil reductase: ribD (HLG70_18715).
3) 5-Amino-6-(5'-phosphoribosylamino)uracil => 5-Amino-6-(5'-phospho-D-ribitylamino)uracil. 5-Amino-6-(5'-phospho-D-ribitylamino)uracil + NADP+ <=> 5-Amino-6-(5'-phosphoribosylamino)uracil + NADPH + H+ (R03458, EC 1.1.1.193). Catalysed by diaminohydroxyphosphoribosylaminopyrimidine deaminase / 5-amino-6-(5-phosphoribosylamino)uracil reductase: ribD.
4) 5-Amino-6-(5'-phospho-D-ribitylamino)uracil => 5-Amino-6-(1-D-ribitylamino)uracil. Reaction R07280. No gene is listed for this step.
5) New starting compound: D-Ribulose 5-phosphate => L-3,4-Dihydroxybutan-2-one 4-phosphate. D-Ribulose 5-phosphate <=> L-3,4-Dihydroxybutan-2-one 4-phosphate + Formate (R07281, EC 4.1.99.12). Catalysed by 3,4-dihydroxy 2-butanone 4-phosphate synthase: HLG70_21425; 3,4-dihydroxy 2-butanone 4-phosphate synthase / GTP cyclohydrolase II: ribB.
6) 5-Amino-6-(1-D-ribitylamino)uracil + L-3,4-Dihydroxybutan-2-one 4-phosphate => 6,7-Dimethyl-8-(D-ribityl)lumazine. 5-Amino-6-(1-D-ribitylamino)uracil + L-3,4-Dihydroxybutan-2-one 4-phosphate <=> 6,7-Dimethyl-8-(D-ribityl)lumazine + 2 H2O + Orthophosphate (R04457, EC 2.5.1.78). Catalysed by 6,7-dimethyl-8-ribityllumazine synthase: HLG70_26215.
7) 6,7-Dimethyl-8-(D-ribityl)lumazine => Riboflavin. 2 6,7-Dimethyl-8-(D-ribityl)lumazine <=> Riboflavin + 5-Amino-6-(1-D-ribitylamino)uracil (R00066, EC 2.5.1.9). Catalysed by riboflavin synthase: HLG70_10880.
8) Riboflavin => FMN. ATP + Riboflavin <=> ADP + FMN (R00549, EC 2.7.1.26). Catalysed by riboflavin kinase / FMN adenylyltransferase: HLG70_03505.
9) FMN => FAD. ATP + FMN <=> Diphosphate + FAD (R00161, EC 2.7.7.2). Catalysed by riboflavin kinase / FMN adenylyltransferase: HLG70_03505.

[Further reactions]
* FMN => Riboflavin. FMN + H2O <=> Riboflavin + Orthophosphate (R00548, EC 3.1.3.2). Catalysed by acid phosphatase (class A): HLG70_08615.
* Dimethylallyl phosphate + Reduced FMN => Prenylated FMNH2. Dimethylallyl phosphate + Reduced FMN <=> Prenylated FMNH2 + Orthophosphate (R11225, EC 2.5.1.129). Catalysed by flavin prenyltransferase: HLG70_23805.
* FMN => Reduced FMN. Reduced FMN + NADP+ <=> FMN + NADPH + H+ (R05706, EC 1.5.1.38). Catalysed by FMN reductase: ssuE (HLG70_20160).
* Dimethylallyl diphosphate => Dimethylallyl phosphate. Dimethylallyl diphosphate + H2O <=> Dimethylallyl phosphate + Orthophosphate (R12896, EC 3.6.1.-). Catalysed by ADP-ribose diphosphatase: HLG70_02915.
* Prenol => Dimethylallyl phosphate. Prenol + ATP <=> Dimethylallyl phosphate + ADP (R12897, EC 2.7.1.-). Catalysed by hydroxyethylthiazole kinase: thiM (HLG70_03990).
